16bestgem Saccharina latissima FEMALE: anaerobic energy metabolism (invertebrates, mitochondrial)
Organism: Saccharina latissima
7 reactions and 42 genes.

- (S)-malate + NAD+ -> NADH + pyruvate + CO2 in the cytosol. (S)-Malate:NADP+ oxidoreductase(oxaloacetate-decarboxylating), encoded by (S_latissima_F_contig139_2876_1) or (S_latissima_F_contig338_10101_1) or (S_latissima_F_contig665_14408_1) or (S_latissima_F_contig1131_1103_1).
- pyruvate + NAD+ + CoA -> acetyl-CoA + CO2 + NADH in the cytosol. pyruvate dehydrogenase (NAD+), encoded by (S_latissima_F_contig241_7584_1) or (S_latissima_F_contig1851_5276_1) or (S_latissima_F_contig680_14636_1) or (S_latissima_F_contig1113_920_1) or (S_latissima_F_contig396_11046_1).
- (S)-malate <-> fumarate + H2O in the cytosol. (S)-Malate hydro-lyase, encoded by (S_latissima_F_contig498_12497_1) or (S_latissima_F_contig118_1420_1) or (S_latissima_F_contig741_15277_1) or (S_latissima_F_contig21_6369_1).
- a rhodoquinol + fumarate -> a rhodoquinone + succinate in the cytosol. RXN-14963, encoded by (S_latissima_F_contig518_12859_1) or (S_latissima_F_contig178_4964_1) or (S_latissima_F_contig1068_562_1) or (S_latissima_F_contig849_16362_1) or (S_latissima_F_contig178_4963_1).
- succinate + CoA + ATP <-> ADP + phosphate + succinyl-CoA in the cytosol. Succinate:CoA ligase (ADP-forming), encoded by (S_latissima_F_contig628_14087_1) or (S_latissima_F_contig121_1636_1).
- (R)-methylmalonyl-CoA <-> succinyl-CoA in the cytosol. (R)-2-Methyl-3-oxopropanoyl-CoA CoA-carbonylmutase, encoded by (S_latissima_F_contig439_11748_1) or (S_latissima_F_contig2430_7624_1) or (S_latissima_F_contig723_15115_1) or (S_latissima_F_contig142_3073_1) or (S_latissima_F_contig1525_3682_1 and S_latissima_F_contig1525_3681_1) or (S_latissima_F_contig805_15922_1) or (S_latissima_F_contig425_11541_1) or (S_latissima_F_contig6_13800_1) or (S_latissima_F_contig606_13897_1).
- ATP + propanoyl-CoA + hydrogencarbonate <-> ADP + H+ + phosphate + (S)-methylmalonyl-CoA in the cytosol. Propanoyl-CoA:carbon-dioxide ligase (ADP-forming), encoded by (S_latissima_F_contig376_10697_1) or (S_latissima_F_contig159_4037_1) or (S_latissima_F_contig2354_7361_1 and S_latissima_F_contig2354_7360_1) or (S_latissima_F_contig299_9185_1) or (S_latissima_F_contig2354_7360_1) or (S_latissima_F_contig68_14612_1) or (S_latissima_F_contig2729_8504_1 and S_latissima_F_contig2729_8505_1) or (S_latissima_F_contig1617_4209_1 and S_latissima_F_contig159_4037_1) or (S_latissima_F_contig914_16930_1 and S_latissima_F_contig914_16931_1) or (S_latissima_F_contig2354_7361_1) or (S_latissima_F_contig2277_7012_1).